UMP biosynthesis via salvage pathway in Jannaschia pohangensis

Class: Pyrimidine metabolism. Proteins placed by automatic annotation (unreviewed entries).

Sub-pathway: UMP from uracil
Step 1 of 1: uracil phosphoribosyltransferase (EC 2.4.2.9). Genes: upp (SAMN04488095_0877, A0A1I3IA03)
  UMP + diphosphate = 5-phospho-alpha-D-ribose 1-diphosphate + uracil [RHEA:13017]
